# D-Amino acid metabolism - Bordetella trematum
KEGG pathway btrm00470
Organism: Bordetella trematum (Prokaryotes > Bacteria > Betaproteobacteria > Bordetella)
The steps and any description are KEGG's general ones. This genome's genes are matched to them by orthology.
Only part of this genome's gene assignments is listed here.
Class: Metabolism > Metabolism of other amino acids

[Reactions]
* D-Arginine => 5-Guanidino-2-oxopentanoate. D-Arginine + Acceptor + H2O <=> 5-Guanidino-2-oxopentanoate + Ammonia + Reduced acceptor (R11018, EC 1.4.99.6). Catalysed by D-arginine dehydrogenase: SAMEA390648700389, SAMEA390648702048.
* D-Ornithine <=> 5-Amino-2-oxopentanoic acid. D-Ornithine + 2-Oxo acid <=> 5-Amino-2-oxopentanoic acid + D-Amino acid (R02459, EC 2.6.1.21). Catalysed by D-alanine transaminase: dat_1 (SAMEA390648701377), dat_2 (SAMEA390648701530).
* D-Arginine <=> 5-Guanidino-2-oxopentanoate. D-Arginine + 2-Oxo acid <=> 5-Guanidino-2-oxopentanoate + D-Amino acid (R02924, EC 2.6.1.21). Catalysed by D-alanine transaminase: dat_1, dat_2.
* L-Alanine <=> D-Alanine (R00401, EC 5.1.1.1). Catalysed by alanine racemase: alnB (SAMEA390648704108).
* D-Alanine <=> Pyruvate. D-Alanine + 2-Oxoglutarate <=> Pyruvate + D-Glutamate (R01148, EC 2.6.1.21). Catalysed by D-alanine transaminase: dat_1, dat_2.
* D-Alanine => D-Alanyl-D-alanine. ATP + 2 D-Alanine <=> ADP + Orthophosphate + D-Alanyl-D-alanine (R01150, EC 6.3.2.4). Catalysed by D-alanine-D-alanine ligase: ddl (SAMEA390648700547).
* D-Alanine <=> Pyruvate. D-Amino acid + Pyruvate <=> 2-Oxo acid + D-Alanine (R01344, EC 2.6.1.21). Catalysed by D-alanine transaminase: dat_1, dat_2.
* L-Aspartate <=> D-Aspartate (R00491, EC 5.1.1.13). Catalysed by aspartate racemase: SAMEA390648703212.
* D-Glutamate => UDP-N-acetylmuramoyl-L-alanyl-D-glutamate. ATP + UDP-N-acetylmuramoyl-L-alanine + D-Glutamate <=> ADP + Orthophosphate + UDP-N-acetylmuramoyl-L-alanyl-D-glutamate (R02783, EC 6.3.2.9). Catalysed by UDP-N-acetylmuramoylalanine--D-glutamate ligase: murD (SAMEA390648700551).
* D-Serine <=> Pyruvate. D-Serine <=> Pyruvate + Ammonia (R00221, EC 4.3.1.18). Catalysed by D-serine dehydratase: dsdA (SAMEA390648701980).
* D-Phenylalanine => Phenylpyruvate. D-Phenylalanine + H2O + Quinone <=> Phenylpyruvate + Ammonia + Hydroquinone (R01374, EC 1.4.5.1). Catalysed by D-amino-acid dehydrogenase: soxB (SAMEA390648701662), dadA2 (SAMEA390648703539), dadA3 (SAMEA390648703568), dadA4 (SAMEA390648704051).
* D-Phenylalanine <=> Phenylpyruvate. D-Phenylalanine + 2-Oxoglutarate <=> Phenylpyruvate + D-Glutamate (R01582, EC 2.6.1.21). Catalysed by D-alanine transaminase: dat_1, dat_2.
* D-Threonine <=> Acetaldehyde + Glycine. D-Threonine <=> Glycine + Acetaldehyde (R08195, EC 4.1.2.42). Catalysed by D-threonine aldolase: SAMEA390648701156.
* LL-2,6-Diaminoheptanedioate <=> meso-2,6-Diaminoheptanedioate (R02735, EC 5.1.1.7). Catalysed by diaminopimelate epimerase: dapF (SAMEA390648701396).
* meso-2,6-Diaminoheptanedioate => L-Lysine. meso-2,6-Diaminoheptanedioate <=> L-Lysine + CO2 (R00451, EC 4.1.1.20). Catalysed by diaminopimelate decarboxylase: lysA (SAMEA390648701298).
* D-Lysine => 6-Amino-2-oxohexanoate. D-Lysine + 2-Oxo acid <=> 6-Amino-2-oxohexanoate + D-Amino acid (R02851, EC 2.6.1.21). Catalysed by D-alanine transaminase: dat_1, dat_2.
